beta-Alanine metabolism - Saccharomyces paradoxus
KEGG pathway spao00410
Organism: Saccharomyces paradoxus (Eukaryotes > Fungi > Ascomycetes > Saccharomycetes)
Genes are placed on KEGG's reference pathway by orthology. The organism may not use every step.
Class: Metabolism > Metabolism of other amino acids

[Malonate semialdehyde pathway, propanoyl-CoA => acetyl-CoA (module M00013, partly present)]
1. Propanoyl-CoA <=> Propenoyl-CoA. Propanoyl-CoA + Oxygen <=> Propenoyl-CoA + Hydrogen peroxide (R12356, EC 1.3.3.6). Catalysed by acyl-CoA oxidase: SPAR_G00530.
2. Propenoyl-CoA <=> 3-Hydroxypropionyl-CoA. 3-Hydroxypropionyl-CoA <=> Propenoyl-CoA + H2O (R03045, EC 4.2.1.-). Catalysed by multifunctional beta-oxidation protein: SPAR_K02180.
3. 3-Hydroxypropionyl-CoA <=> 3-Hydroxypropanoate. 3-Hydroxypropanoate + CoA <=> 3-Hydroxypropionyl-CoA + H2O (R03158, EC 3.1.2.4). Catalysed by 3-hydroxyisobutyryl-CoA hydrolase: SPAR_D02560.
4. 3-Hydroxypropanoate <=> 3-Oxopropanoate. Reaction R01608. No gene is listed for this step.
5. 3-Oxopropanoate => Acetyl-CoA. Reaction R00705 or R00706. No gene is listed for this step.

[Further reactions]
* beta-Alanine <=> 3-Oxopropanoate. beta-Alanine + 2-Oxoglutarate <=> 3-Oxopropanoate + L-Glutamate (R00908, EC 2.6.1.19). Catalysed by 4-aminobutyrate aminotransferase / (S)-3-amino-2-methylpropionate transaminase: SPAR_G02490.
* beta-Alanine => Pantothenate. ATP + (R)-Pantoate + beta-Alanine <=> AMP + Diphosphate + Pantothenate (R02473, EC 6.3.2.1). Catalysed by pantoate--beta-alanine ligase: SPAR_I00240.
* L-Aspartate => beta-Alanine. L-Aspartate <=> beta-Alanine + CO2 (R00489, EC 4.1.1.15). Catalysed by glutamate decarboxylase: SPAR_M03650.
* Spermine => Spermidine + 3-Aminopropanal. Spermine + Oxygen + H2O <=> Spermidine + 3-Aminopropanal + Hydrogen peroxide (R09076, EC 1.5.3.17). Catalysed by polyamine oxidase: SPAR_M01440.
* 3-Aminopropanal => beta-Alanine. 3-Aminopropanal + NAD+ + H2O <=> beta-Alanine + NADH + H+ (R00904, EC 1.2.1.3). Catalysed by aldehyde dehydrogenase (NAD+): SPAR_E01480, SPAR_M02260, SPAR_M02840, SPAR_M02850, SPAR_O04750, SPAR_P02050.
* 4-Aminobutyraldehyde => 4-Aminobutanoate. 4-Aminobutyraldehyde + NAD+ + H2O <=> 4-Aminobutanoate + NADH + H+ (R02549, EC 1.2.1.3). Catalysed by aldehyde dehydrogenase (NAD+): SPAR_E01480, SPAR_M02260, SPAR_M02840, SPAR_M02850, SPAR_O04750, SPAR_P02050.
* Spermidine => 3-Aminopropanal. Spermidine + Oxygen + H2O <=> Putrescine + 3-Aminopropanal + Hydrogen peroxide (R09077, EC 1.5.3.17). Catalysed by polyamine oxidase: SPAR_M01440.

[Compounds on the reference map, across all species]
Acetyl-CoA; L-Aspartate; Malonyl-CoA; beta-Alanine; Propanoyl-CoA; Uracil; L-Histidine; 3-Oxopropanoate; Spermidine; 4-Aminobutanoate; Malonate; Carnosine; 5,6-Dihydrouracil; 4-Aminobutyraldehyde; Spermine; Propynoate; Pantothenate; Propenoyl-CoA; 1,3-Diaminopropane; 3-Hydroxypropanoate; N-Acetyl-beta-alanine; beta-Alanyl-N(pi)-methyl-L-histidine; beta-Alanyl-CoA; 3-Ureidopropionate; D-4'-Phosphopantothenate; Quinolinate; beta-Alanyl-L-arginine; beta-Alanyl-L-lysine; 3-Aminopropanal; 3-Hydroxypropionyl-CoA; beta-Nitropropanoate; 3-Aminopropiononitrile

[Related pathways]
* Fatty acid biosynthesis; Pyrimidine metabolism; Alanine, aspartate and glutamate metabolism; Arginine and proline metabolism; Cyanoamino acid metabolism; Propanoate metabolism; Pantothenate and CoA biosynthesis
